Organism: Bartonella bovis 91-4. Proteins placed by automatic annotation (unreviewed entries).

Member: enoyl-[acyl-carrier-protein] reductase (NADH) (EC 1.3.1.9). Genes: fabI2 (BBbe_03700, N6VE86), fabI1 (BBbe_01080, N6VP52)
  a 2,3-saturated acyl-[ACP] + NAD(+) = a (2E)-enoyl-[ACP] + NADH + H(+) [RHEA:10240]
Member: beta-ketoacyl-[acyl-carrier-protein] synthase III (EC 2.3.1.180). Genes: fabH (BBbe_05950, N6UQ77)
  malonyl-[ACP] + acetyl-CoA + H(+) = 3-oxobutanoyl-[ACP] + CO2 + CoA [RHEA:12080]
Member: 3-hydroxyacyl-[acyl-carrier-protein] dehydratase (EC 4.2.1.59). Genes: fabA (BBbe_01100, N6UK54)
  a (3R)-hydroxyacyl-[ACP] = a (2E)-enoyl-[ACP] + H2O [RHEA:13097]
Member: 3-oxoacyl-[acyl-carrier-protein] reductase (EC 1.1.1.100). Genes: fabG (BBbe_04620, N6VM97)
  a (3R)-hydroxyacyl-[ACP] + NADP(+) = a 3-oxoacyl-[ACP] + NADPH + H(+) [RHEA:17397]
Member: beta-ketoacyl-[acyl-carrier-protein] synthase I (EC 2.3.1.41); beta-ketoacyl-[acyl-carrier-protein] synthase II (EC 2.3.1.179). Genes: fabF1 (BBbe_04640, N6UI80)
  a fatty acyl-[ACP] + malonyl-[ACP] + H(+) = a 3-oxoacyl-[ACP] + holo-[ACP] + CO2 [RHEA:22836]
  (9Z)-hexadecenoyl-[ACP] + malonyl-[ACP] + H(+) = 3-oxo-(11Z)-octadecenoyl-[ACP] + holo-[ACP] + CO2 [RHEA:55040]
Other members. Genes: acpP (BBbe_04630, N6UPW7), accB (BBbe_06040, N6VGD2)

Pathway: fatty acid biosynthesis (lipid metabolism) in Bartonella bovis 91-4.
